Organism: Oryza longistaminata
Source: PlantRegMap
Method: promoter motif matches that lie in conserved elements or pass the FunTFBS conservation filter

Targets with a functional binding site (FunTFBS) (8):
KN538682.1_FG261, KN538684.1_FG047, KN538751.1_FG003, KN538896.1_FG016, KN539052.1_FG005, KN539194.1_FG016, KN539843.1_FG001, KN540698.1_FG003

Targets with a motif in a conserved element (67):
KN538702.1_FG066 KN539009.1_FG013 KN538780.1_FG020 KN541899.1_FG001 KN538682.1_FG216 KN538895.1_FG030 KN538915.1_FG008 KN541747.1_FG001 KN538746.1_FG003 KN539982.1_FG006 KN539902.1_FG005 KN538715.1_FG113 KN538895.1_FG034 KN538732.1_FG047 KN541009.1_FG001 KN539387.1_FG014 KN542736.1_FG002 KN538754.1_FG031 KN539427.1_FG003 KN539068.1_FG014 KN538838.1_FG055 KN538714.1_FG038 KN539644.1_FG009 KN541083.1_FG004 KN538806.1_FG021
KN539328.1_FG006 KN539855.1_FG001 KN538703.1_FG011 KN538736.1_FG004 KN539413.1_FG010 KN538701.1_FG058 KN539677.1_FG013 KN539594.1_FG003 KN538963.1_FG009 KN540551.1_FG002 KN539261.1_FG016 KN539103.1_FG003 KN539854.1_FG004 KN538760.1_FG041 KN538926.1_FG020 KN538685.1_FG008 KN539794.1_FG008 KN538690.1_FG075 KN538861.1_FG009 KN538786.1_FG004 KN538986.1_FG024 KN538963.1_FG016 KN541124.1_FG001 KN538831.1_FG024 KN539378.1_FG005
KN539810.1_FG004 KN539001.1_FG010 KN539334.1_FG001 KN538718.1_FG107 KN539786.1_FG003 KN538819.1_FG013 KN539988.1_FG002 KN538717.1_FG049 KN539732.1_FG003 KN539389.1_FG008 KN538740.1_FG055 KN538701.1_FG035 KN538726.1_FG002 KN539267.1_FG011 KN539601.1_FG004 KN538871.1_FG006 KN538833.1_FG001

Regulon: KN538815.1_FG049 targets
